Organism: Companilactobacillus ginsenosidimutans. Proteins placed by automatic annotation (unreviewed entries).

Sub-pathway: XMP from IMP
Step 1 of 1: IMP dehydrogenase (EC 1.1.1.205). Genes: guaB (ABM34_09770, A0A0H4R226)
  IMP + NAD(+) + H2O = XMP + NADH + H(+) [RHEA:11708]

Pathway: XMP biosynthesis via de novo pathway (purine metabolism) in Companilactobacillus ginsenosidimutans.
